Pantothenate and CoA metabolism in Danio rerio
Subsystem of Zebrafish-GEM, a genome-scale metabolic model of Danio rerio, version 2.1.0. It holds 24 reactions and 9 genes.

- ATP + pantothenate → ADP + D-4-phosphopantothenate + H+ in the mitochondria. Pantothenate Kinase, Mitochondrial (EC 2.7.1.33), encoded by pank2. PMID 11479594, 11923312, 12554685.
- ATP + pantetheine → ADP + H+ + phosphopantetheine in the mitochondria. ATP:pantothenate 4'-phosphotransferase (EC 2.7.1.33, 2.7.1.34), encoded by pank2 or pank1b. PMID 13163064, 15105273, 15659606.
- H+ + mitoApo-[ACP] + phosphopantetheine → H2O + mitoACP in the mitochondria. [Acyl-carrier-protein] 4'-pantetheine-phosphohydrolase (EC 3.1.4.14), no gene assigned. PMID 5553404, 5671058.
- ATP + H+ + phosphopantetheine → dephospho-CoA + PPi in the mitochondria. ATP:pantetheine-4'-phosphate adenylyltransferase (EC 2.7.7.3), encoded by coasy. PMID 11923312, 11994049, 13163064, 15893380.
- ATP + dephospho-CoA → ADP + CoA + H+ in the mitochondria. ATP:dephospho-CoA 3'-phosphotransferase (EC 2.7.1.24), encoded by coasy. PMID 11923312, 11994049, 13163064, 15893380.
- ATP + pantothenate → ADP + D-4-phosphopantothenate + H+ in the cytosol. ATP:pantothenate 4'-phosphotransferase (EC 2.7.1.33), encoded by pank2 or pank1b. PMID 10625688, 11923312, 13630913, 15105273, 15659606, 15893380, 16040613, 17242360, 2995137, 2999132, 4337331, 7084227.
- CTP + cysteine + D-4-phosphopantothenate → (R)-4-phosphopantothenoyl-cysteine + CMP + H+ + PPi in the cytosol. (R)-4'-phosphopantothenate:L-cysteine ligase (EC 6.3.2.5), encoded by ppcs. PMID 11923312, 12906824, 15893380.
- (R)-4-phosphopantothenoyl-cysteine + H+ ⇌ CO2 + phosphopantetheine in the cytosol. N-[(R)-4'-Phosphopantothenoyl]-L-cysteine carboxy-lyase (EC 4.1.1.36), encoded by ppcdc. PMID 11923312, 13630913, 15893380, 4459135, 6061681.
- ATP + H+ + phosphopantetheine → dephospho-CoA + PPi in the cytosol. ATP:pantetheine-4'-phosphate adenylyltransferase (EC 2.7.7.3), encoded by coasy. PMID 11923312, 11994049, 13163064, 15893380.
- ATP + dephospho-CoA → ADP + CoA + H+ in the cytosol. ATP:dephospho-CoA 3'-phosphotransferase (EC 2.7.1.24), encoded by coasy. PMID 11923312, 11994049, 13163064, 15893380.
- dephospho-CoA + H2O → AMP + 2 H+ + phosphopantetheine in the cytosol. Dephospho-CoA nucleotidohydrolase (EC 3.6.1.9), encoded by enpp1. PMID 11579996, 11946484.
- H2O + phosphopantetheine → pantetheine + Pi in the cytosol. pantetheine-4'-phosphate phosphohydrolase (EC 3.1.3.110), encoded by pank4.
- ATP + pantetheine → ADP + H+ + phosphopantetheine in the cytosol. ATP:pantothenate 4'-phosphotransferase (EC 2.7.1.33, 2.7.1.34), encoded by pank2 or pank1b. PMID 13163064, 15105273, 15659606.
- (R)-4-phosphopantothenoyl-cysteine + ADP + H+ ⇌ ATP + N-pantothenoylcysteine in the cytosol. ATP:pantothenate 4'-phosphotransferase (EC 2.7.1.33), encoded by pank2 or pank1b. PMID 10625688, 13630913, 15105273, 15659606, 16040613.
- H+ + N-pantothenoylcysteine → CO2 + pantetheine in the cytosol. N-((R)-Pantothenoyl)-L-cysteine carboxy-lyase (EC 4.1.1.30), no gene assigned. PMID 13163064.
- ATP + cysteine + D-4-phosphopantothenate → (R)-4-phosphopantothenoyl-cysteine + AMP + H+ + PPi in the cytosol. Phosphopantothenate-Cysteine Ligase (EC 3.1.3.4), encoded by ppcs.
- (R)-4-phosphopantothenoyl-cysteine + ADP + H+ ⇌ ATP + N-pantothenoylcysteine in the mitochondria. ATP:pantothenate 4'-phosphotransferase (EC 2.7.1.33), encoded by pank2. PMID 10625688, 13630913, 15105273, 15659606, 16040613.
- (R)-4-phosphopantothenoyl-cysteine + H+ → CO2 + phosphopantetheine in the mitochondria. N-[(R)-4'-Phosphopantothenoyl]-L-cysteine carboxy-lyase (EC 4.1.1.36), no gene assigned. PMID 11923312, 13630913, 15893380, 4459135, 6061681.
- CoA + H2O → dephospho-CoA + Pi in the lysosome. acid phosphatase 2, lysosomal (CoA) (EC 3.1.3.2), encoded by acp2.
- CoA + H2O → dephospho-CoA + Pi in the extracellular. Lysosomal Acid Phosphorylase (CoA), no gene assigned.
- dephospho-CoA + H2O → AMP + 2 H+ + phosphopantetheine in the extracellular. pyrophasphatase (dephospho-CoA, extracellular), no gene assigned.
- H2O + phosphopantetheine → pantetheine + Pi in the extracellular. Phosphatase, Extracellular, no gene assigned.
- [ACP] + H2O → apo-[ACP] + H+ + phosphopantetheine in the cytosol. [Acyl-carrier-protein] 4'-pantetheine-phosphohydrolase (EC 3.1.4.14), no gene assigned. PMID 220505, 5671058.
- apo-[ACP] + CoA → [ACP] + H+ + PAP in the cytosol. CoA:apo-[acyl-carrier-protein] pantetheinephosphotransferase (EC 2.7.8.-), encoded by aasdhppt. PMID 12815048, 4561013.